Organism: Solanum tuberosum
Source: MapMan bin assignment (PLAZA 5.0)

Genes assigned to this bin (1):
- LOC102602309 (uncharacterized LOC102602309)

MapMan bin: RNA biosynthesis > organelle machinery > RNA polymerase activities > plastid-encoded RNA polymerase (PEP) complex > regulatory co-factor components > component TAC18
Identifier: 15.6.1.2.3.8
Parent bin: RNA biosynthesis > organelle machinery > RNA polymerase activities > plastid-encoded RNA polymerase (PEP) complex > regulatory co-factor components
